UDP-α-D-glucuronate biosynthesis (from myo-inositol)

Organism: Solanum melongena
Source: EggplantCyc enzyme list, placed on PMN pathways by enzyme name (computationally predicted pathway/genome database)

Reaction steps:
1. dioxygen + myo-inositol => aldehydo-D-glucuronate + H+ + H2O (EC 1.13.99.1; MYO-INOSITOL-OXYGENASE-RXN)
   enzyme: myo-inositol oxygenase, encoded by SME2.5_04022.1_G00003.1, SME2.5_08654.1_G00005.1, SME2.5_01588.1_G00002.1
2. D-glucopyranuronate + ATP => α-D-glucuronate 1-phosphate + ADP + H+ (EC 2.7.1.43; GLUCURONOKINASE-RXN)
   enzyme: glucuronokinase, encoded by SME2.5_01371.1_G00012.1
3. H+ + α-D-glucuronate 1-phosphate + UTP <=> UDP-α-D-glucuronate + diphosphate (EC 2.7.7.44; 2.7.7.44-RXN)
   no enzyme is linked to this step in the database

Genes (4): SME2.5_04022.1_G00003.1, SME2.5_08654.1_G00005.1, SME2.5_01588.1_G00002.1, SME2.5_01371.1_G00012.1

Identifier: PWY-4841
Synonyms: UDP-D-GlcA biosynthesis; UDP-D-glucuronic acid biosynthesis; inositol oxidation pathway
Pathway class: Cyclitol Degradation; UDP-sugar Biosynthesis
Linked pathways: UDP-α-D-glucuronate -> UDP-α-D-galacturonate biosynthesis I (from UDP-D-glucuronate) -> UDP-α-D-xylose biosynthesis
Evidence in the reference record: experimental
References: PMID 14976233, 15660207, 11554483, 5570433

Summary (from the reference record of this pathway):
General Background In plants, a large amount of the cell-wall biomass is derived from the precursor UDP-glucuronate (UDP-GlcA) through the complex interconversion of nucleotide sugars (for review see [PMID 15134748]). UDP-GlcA is converted to a number of other sugars including UDP-galacturonate, UDP-xylose and UDP-arabinose. UDP-GlcA is synthesized in plants via two independent routes. The more predominant route involves the direct oxidation of UDP-glucose by UDP-glucose dehydrogenase (see UDP-α-D-glucose + H2O + 2 NAD+ => UDP-α-D-glucuronate + 2 NADH + 3 H+). A second pathway (this pathway) however has been described in plants and relies on the oxygenation of myo-inositol. Free myo-inositol is synthesized from glucose-6-phosphate, phytate or acquired from exogenous sources. Key Notes on the Enzymes: Within the inositol oxygenase pathway, myo-inositol is converted into free GlcA by myo-inositol oxygenase (MIOX, EC 1.13.99.1). This enzyme is a key committing step in the pathway as it catalyzes the thermodynamically irreversible oxygenative cleavage of myo-inositol to GlcA. The second step of the pathway involves the conversion of GlcA into GlcA 1-phosphate. This reaction is catalyzed by a glucuronokinase in the presence of ATP and Mg2+. This catalytic activity has been reported in several plants (for example, Zea mays, Nicotiana tabacum, and Glycine max ). It was first characterized in more detail only in Phaseolus aureus and Lilium longifolium [PMID 192151, 13661996], but work on the latter enzyme eventually allowed for the identification of a full-length functional glucuronokinase in Arabidopsis thaliana [PMID 19951951]. The last step of the pathway is catalyzed by enzymes with UDP-glucuronate pyrophosphate activity. One enzyme partially purified from barley seedlings was shown to catalyze the conversion of GlcA 1-phosphate into UDP-GlcA [PMID 5570433]. The study of this enzyme suggested that the production of UDP-GlcA from myo-inositol might be the predominant route in young barley seedlings. A second enzyme isolated from pea sprouts was also shown to catalyze this reaction. Interestingly, this enzyme was able to convert a wide range of monosaccharides 1-phosphate to their activated UDP-sugar form. This enzyme was postulated to be involved in the formation of UDP-sugars at the end of salvage pathways in higher plants [PMID 15326166].
